Organism: Piliocolobus tephrosceles. Proteins placed by automatic annotation (unreviewed entries).

Sub-pathway: tetrahydrobiopterin from 7,8-dihydroneopterin triphosphate
Step 1 of 3: 6-pyruvoyltetrahydropterin synthase (EC 4.2.3.12). Genes: PTS (A0A8C9HTT6)
  7,8-dihydroneopterin 3'-triphosphate = 6-pyruvoyl-5,6,7,8-tetrahydropterin + triphosphate + H(+) [RHEA:22048]

Not placed at a step:
Other members. Genes: PTS (A0A8C9HXC0), ENSPTEG00000030887.1 (A0A8C9I7F4)

Pathway: tetrahydrobiopterin biosynthesis (cofactor biosynthesis) in Piliocolobus tephrosceles.
